Pyruvate oxidation in Mangrovivirga cuniculi R1DC9

Genome GCF_005166025.1 (Bacteroidota); 6 of 10 orthologous groups present.

- AcoB, Pyruvate/2-oxoglutarate/acetoin dehydrogenase complex, dehydrogenase (E1) component, beta subunit (COG0022; EC 1.2.4.1): DCC35_RS01585 (WP_137089136.1, 658 aa), DCC35_RS08520 (WP_137090383.1, 325 aa), DCC35_RS16115 (WP_137091781.1, 805 aa)
- AceF, Pyruvate/2-oxoglutarate dehydrogenase complex, dihydrolipoamide acyltransferase (E2) component (COG0508; EC 2.3.1.12): DCC35_RS00100 (WP_137088862.1, 533 aa), DCC35_RS07910 (WP_137090270.1, 437 aa), DCC35_RS09075 (WP_137090484.1, 562 aa)
- PorA, Pyruvate:ferredoxin oxidoreductase or related 2-oxoacid:ferredoxin oxidoreductase, alpha subunit (COG0674; EC 1.2.7.1): DCC35_RS06515 (WP_137090019.1, 621 aa)
- PorB, Pyruvate:ferredoxin oxidoreductase or related 2-oxoacid:ferredoxin oxidoreductase, beta subunit (COG1013; EC 1.2.7.1): DCC35_RS06520 (WP_217495927.1, 346 aa)
- PorG, Pyruvate:ferredoxin oxidoreductase or related 2-oxoacid:ferredoxin oxidoreductase, gamma subunit (COG1014; EC 1.2.7.1): DCC35_RS06515 (WP_137090019.1, 621 aa)
- AcoA, TPP-dependent pyruvate or acetoin dehydrogenase subunit alpha (COG1071; EC 1.2.4.1): DCC35_RS01535 (WP_137089126.1, 345 aa), DCC35_RS01585 (WP_137089136.1, 658 aa), DCC35_RS16115 (WP_137091781.1, 805 aa)
Not found in this genome: PorD (COG1144), PflD (COG1882), AceE (COG2609), PDC1 (COG3961)
